# Chromatin organisation > post-translational histone modification > histone lysine methylation > class-I histone methyltransferase activities > PRC2 histone methylation complex > VRN/FIS/EMF core subcomplexes > component EMF2/VRN2/FIS2

Organism: Brachypodium distachyon
Source: MapMan bin assignment (PLAZA 5.0)

Genes assigned to this bin (2):
- LOC100829017 (polycomb group protein EMBRYONIC FLOWER 2)
- LOC100830135 (polycomb group protein EMBRYONIC FLOWER 2)

Identifier: 12.3.3.2.1.1.3
Parent bin: Chromatin organisation > post-translational histone modification > histone lysine methylation > class-I histone methyltransferase activities > PRC2 histone methylation complex > VRN/FIS/EMF core subcomplexes
